Protein translocation > nucleus > nucleocytoplasmic transport > cargo receptor activities > import karyopherin (IMB3)
Brassica rapa, MapMan bin assignment (PLAZA 5.0)

Identifier: 23.5.1.2.4
Parent bin: Protein translocation > nucleus > nucleocytoplasmic transport > cargo receptor activities

Genes assigned to this bin (3):
- BraA02t05535Z
- BraA03t10281Z
- BraA10t44067Z
